Molybdopterin biosynthesis in Billgrantia montanilacus

Class: Cofactor biosynthesis. Proteins placed by automatic annotation (unreviewed entries).

Member: molybdopterin synthase (EC 2.8.1.12). Genes: DU505_10390 (A0A368TXW8)
  2 [molybdopterin-synthase sulfur-carrier protein]-C-terminal-Gly-aminoethanethioate + cyclic pyranopterin phosphate + H2O = molybdopterin + 2 [molybdopterin-synthase sulfur-carrier protein]-C-terminal Gly-Gly + 2 H(+) [RHEA:26333]
Member: molybdopterin molybdotransferase (EC 2.10.1.1). Genes: DU505_17010 (A0A368TTQ9), DU505_12900 (A0A368TVH3), DU505_10400 (A0A368U326)
  adenylyl-molybdopterin + molybdate = Mo-molybdopterin + AMP + H(+) [RHEA:35047]
Member: GTP 3',8-cyclase (EC 4.1.99.22). Genes: moaA (DU505_10385, A0A368TXJ1)
  GTP + AH2 + S-adenosyl-L-methionine = (8S)-3',8-cyclo-7,8-dihydroguanosine 5'-triphosphate + 5'-deoxyadenosine + L-methionine + A + H(+) [RHEA:49576]
Member: cyclic pyranopterin monophosphate synthase (EC 4.6.1.17). Genes: moaC (DU505_10395, A0A368U055)
  (8S)-3',8-cyclo-7,8-dihydroguanosine 5'-triphosphate = cyclic pyranopterin phosphate + diphosphate [RHEA:49580]
Other members. Genes: moaB (DU505_17005, A0A368TSA0), moaB (DU505_12895, A0A368TV87)
